Phenylalanine--tRNA ligase, mitochondrial (Phenylalanyl-tRNA synthetase 2, mitochondrial, FARS2, UniProt Q08D87)

Organism: Bos taurus

Reactions catalysed:
Adenosine triphosphate + L-Phenylalanine + tRNA(Phe) => Adenosine monophosphate + Pyrophosphate + L-Phenylalanyl-tRNA(Phe)